# One carbon pool by folate - Crenobacter cavernae
KEGG pathway ccah00670
Organism: Crenobacter cavernae (Prokaryotes > Bacteria > Betaproteobacteria > Crenobacter)
Projected from a reference pathway through KEGG orthologs, so not all of it need apply to this organism.
Class: Metabolism > Metabolism of cofactors and vitamins

## C1-unit interconversion, prokaryotes (module M00140, partly present)
Step 1: Tetrahydrofolate <=> 5,10-Methylenetetrahydrofolate. 5,10-Methylenetetrahydrofolate + Glycine + H2O <=> Tetrahydrofolate + L-Serine (R00945, EC 2.1.2.1). Catalysed by glycine hydroxymethyltransferase: DWG20_15460, DWG20_08595.
Step 2: 5,10-Methylenetetrahydrofolate <=> 5,10-Methenyltetrahydrofolate. 5,10-Methylenetetrahydrofolate + NADP+ <=> 5,10-Methenyltetrahydrofolate + NADPH (R01220, EC 1.5.1.5). Catalysed by methylenetetrahydrofolate dehydrogenase (NADP+) / methenyltetrahydrofolate cyclohydrolase: DWG20_10080.
Step 3: 5,10-Methenyltetrahydrofolate <=> 10-Formyltetrahydrofolate. 5,10-Methenyltetrahydrofolate + H2O <=> 10-Formyltetrahydrofolate + H+ (R01655, EC 3.5.4.9). Catalysed by methylenetetrahydrofolate dehydrogenase (NADP+) / methenyltetrahydrofolate cyclohydrolase: DWG20_10080.
Step 4: 10-Formyltetrahydrofolate <=> Tetrahydrofolate. Reaction R00943. No gene is listed for this step.

## Further reactions
- 5-Methyltetrahydrofolate <=> Tetrahydrofolate. 5-Methyltetrahydrofolate + L-Homocysteine <=> Tetrahydrofolate + L-Methionine (R00946, EC 2.1.1.13). Catalysed by 5-methyltetrahydrofolate--homocysteine methyltransferase: DWG20_05170.
- Tetrahydrofolate <=> 5,10-Methylenetetrahydrofolate. [Protein]-S8-aminomethyldihydrolipoyllysine + Tetrahydrofolate <=> Dihydrolipoylprotein + 5,10-Methylenetetrahydrofolate + Ammonia (R04125, EC 2.1.2.10). Catalysed by glycine cleavage system T protein (aminomethyltransferase): DWG20_08585, gcvT (DWG20_09600).
- 5,10-Methylenetetrahydrofolate <=> Dihydrofolate. dUMP + 5,10-Methylenetetrahydrofolate <=> Dihydrofolate + dTMP (R02101, EC 2.1.1.45). Catalysed by thymidylate synthase: DWG20_01135.
- Dihydrofolate <=> Tetrahydrofolate. Tetrahydrofolate + NAD+ <=> Dihydrofolate + NADH + H+ (R00936, EC 1.5.1.3). Catalysed by dihydrofolate reductase: DWG20_01130.
- Dihydrofolate <=> Tetrahydrofolate. Tetrahydrofolate + NADP+ <=> Dihydrofolate + NADPH + H+ (R00939, EC 1.5.1.3). Catalysed by dihydrofolate reductase: DWG20_01130.
- 5,10-Methylenetetrahydrofolate => 5-Methyltetrahydrofolate. 5-Methyltetrahydrofolate + NAD+ <=> 5,10-Methylenetetrahydrofolate + NADH + H+ (R07168, EC 1.5.1.54). Catalysed by methylenetetrahydrofolate reductase (NADH): metF (DWG20_08165), DWG20_08570.
- 5,10-Methenyltetrahydrofolate => Folinic acid. Folinic acid <=> 5,10-Methenyltetrahydrofolate + H2O (R02300, EC 2.1.2.10). Catalysed by glycine cleavage system T protein (aminomethyltransferase): DWG20_08585, gcvT.
- Folinic acid => 5,10-Methenyltetrahydrofolate. ATP + Folinic acid + H+ <=> ADP + Orthophosphate + 5,10-Methenyltetrahydrofolate (R02301, EC 6.3.3.2). Catalysed by 5-formyltetrahydrofolate cyclo-ligase: DWG20_06400.
- 5,10-Methenyltetrahydrofolate => Tetrahydrofolate. 5'-Phosphoribosylglycinamide + 5,10-Methenyltetrahydrofolate + H2O <=> 5'-Phosphoribosyl-N-formylglycinamide + Tetrahydrofolate (R04326, EC 2.1.2.2). Catalysed by phosphoribosylglycinamide formyltransferase 1: DWG20_02065.
- 10-Formyltetrahydrofolate => Tetrahydrofolate. 10-Formyltetrahydrofolate + H2O <=> Formate + Tetrahydrofolate (R00944, EC 3.5.1.10). Catalysed by formyltetrahydrofolate deformylase: purU (DWG20_08575), purU (DWG20_10085).
- 10-Formyltetrahydrofolate => Tetrahydrofolate. L-Methionyl-tRNA + 10-Formyltetrahydrofolate <=> Tetrahydrofolate + N-Formylmethionyl-tRNA (R03940, EC 2.1.2.9). Catalysed by methionyl-tRNA formyltransferase: DWG20_03770.
- 10-Formyltetrahydrofolate <=> Tetrahydrofolate. 10-Formyltetrahydrofolate + 5'-Phosphoribosylglycinamide <=> Tetrahydrofolate + 5'-Phosphoribosyl-N-formylglycinamide (R04325, EC 2.1.2.2). Catalysed by phosphoribosylglycinamide formyltransferase 1: DWG20_02065.
- 10-Formyltetrahydrofolate <=> Tetrahydrofolate. 10-Formyltetrahydrofolate + 1-(5'-Phosphoribosyl)-5-amino-4-imidazolecarboxamide <=> Tetrahydrofolate + 1-(5'-Phosphoribosyl)-5-formamido-4-imidazolecarboxamide (R04560, EC 2.1.2.3). Catalysed by phosphoribosylaminoimidazolecarboxamide formyltransferase / IMP cyclohydrolase: DWG20_06525.
- Folate => Tetrahydrofolate. Tetrahydrofolate + 2 NAD+ <=> Folate + 2 NADH + 2 H+ (R00937, EC 1.5.1.3). Catalysed by dihydrofolate reductase: DWG20_01130.
- Folate => Tetrahydrofolate. Tetrahydrofolate + 2 NADP+ <=> Folate + 2 NADPH + 2 H+ (R00940, EC 1.5.1.3). Catalysed by dihydrofolate reductase: DWG20_01130.
- Folate <=> Dihydrofolate. Dihydrofolate + NAD+ <=> Folate + NADH + H+ (R02235, EC 1.5.1.3). Catalysed by dihydrofolate reductase: DWG20_01130.
- Folate <=> Dihydrofolate. Dihydrofolate + NADP+ <=> Folate + NADPH + H+ (R02236, EC 1.5.1.3). Catalysed by dihydrofolate reductase: DWG20_01130.

## Modules complete in this genome
- Tetrahydrofolate biosynthesis, GTP => THF (M00126)
- Betaine biosynthesis, choline => betaine (M00555)
- Glycine cleavage system (M00621)
